Aspergillus niger CBS 513.88 (Aspni_DSM_1)

Carbohydrate-active enzymes of this genome, by CAZy family (JGI protein ids).
Taxonomy ID: 425011
Lineage: cellular organisms; Eukaryota; Opisthokonta; Fungi; Dikarya; Ascomycota; saccharomyceta; Pezizomycotina; leotiomyceta; Eurotiomycetes; Eurotiomycetidae; Eurotiales; Aspergillaceae; Aspergillus; Aspergillus subgen. Circumdati; Aspergillus niger
PMID: 17259976
Glycoside Hydrolases (GH) in 257 proteins; GlycosylTransferases (GT) in 121 proteins; Polysaccharide Lyases (PL) in 10 proteins; Carbohydrate Esterases (CE) in 20 proteins; Auxiliary Activitys (AA) in 68 proteins; Carbohydrate-Binding Modules (CBM) in 43 proteins

GH1
  159006
  163462
  158366
GH2
  156586
  164520
  155182
  163881
  155705
  159954
GH3
  158525
  157279
  168266
  165962
  160212
  163273
  163842
  166998
  160983
  160170
  168191
  166712
  168244
  168801
  162083
  156034
  161195
GH5
  160172
  167508
  158118
  161373
  163984
  159852
  161114
  168853
GH5+CBM1
  167967
  156195
GH6
  161440
GH7
  161153
GH7+CBM1
  156194
GH10
  158107
GH11
  156466
  166974
  155137
  166520
GH12
  166061
  158544
  158530
  155384
GH13
  156380
  157844
  163584
  159376
  162772
  167286
  159923
  165756
  164577
  162773
  164998
GH13+GH133
  155654
GH13+GT5
  167287
  159670
  164576
  162769
  156849
GH15
  164633
GH15+CBM20
  158641
GH16
  156921
  163407
  156224
  155502
  156136
  165637
  167582
  167049
  156610
  157565
  166331
GH17
  160692
  167989
  161620
  160120
  158521
GH18
  157223
  155579
  159155
  163372
  163049
  163820
  166522
  163100
  162159
  163094
GH18+CBM18
  157878
GH20
  155246
  162684
  158303
GH26
  167282
GH27
  165965
  163865
  155188
  157631
GH27+CBMnc
  159990
GH28
  158660
  167051
  164080
  163648
  156180
  166203
  157762
  159651
  164433
  162788
  168924
  159957
  160173
  165048
  160335
  156473
  163864
  157015
  156471
  158218
GH29
  165599
GH30
  158067
GH31
  155532
  160273
  168997
  163045
  162793
  159375
  156128
GH32
  163571
  166555
  165128
  160209
  162354
GH33
  166945
GH35
  156071
  166364
  156240
  160002
  160669
GH36
  158960
  162497
  162496
GH37
  155967
GH38
  157689
GH43
  163563
  156667
  160721
  166877
  162583
  167571
  157571
GH43+CBM35
  162327
GH43+CBM91
  156539
GH43+CBMnc
  161454
GH47
  156279
  164371
  160118
  159382
  169060
GH51
  155097
  162554
  161435
GH53
  167946
  169030
GH54+CBM42
  166753
GH55
  156270
  157838
GH55+CBM50+CBM50
  169131
GH62
  158109
GH63
  166666
GH65
  155210
GH67
  166362
GH71
  160023
  161084
  166994
  163084
  162216
GH71+CBM24
  160054
GH71+CBM24+CBM24+CBM24
  164515
GH72
  157428
  161995
  163189
GH72+CBM43
  156831
  167902
  162537
  158608
GH74+CBM1
  155242
GH75
  158518
  159141
GH76
  159646
  168586
  160009
  158088
  164906
  168092
  166136
  163380
  155693
  156794
GH78
  163178
  162170
  164884
  166972
  160262
  159591
  155704
  168923
GH79
  165919
  157706
  165948
GH81
  155359
GH88
  155190
GH92
  166207
  167588
  162095
  161568
  165515
GH95
  167353
  167574
GH105
  166076
  166316
GH114
  161695
  157652
GH125
  159556
GH128
  163419
  167904
GH131
  161726
GH132
  161969
  160501
GH135
  157649
  158547
  165339
  165338
GH139
  163862
GH142
  165632
GH171
  160215
GH172
  160207
GHnc
  168778
  156978
  160990
  162101
  165284
  163494
  158810
  168516
GT1
  155950
  160086
  160884
  157316
  159520
  167890
  163321
  167004
  159713
  162168
  156886
  164112
GT2
  158564
  157096
  165854
  167729
  156764
  158433
  165334
  161791
  162863
  164348
  156762
  158622
  162689
  160346
  162252
  160781
GT3
  157546
GT4
  157656
  156019
  165340
  169027
  156029
  168609
  157297
  166373
GT8
  164267
  164232
  158306
  168887
GT15
  168661
  157509
  166174
GT20
  161091
  164305
  161090
  162300
  166003
  165430
GT21
  160566
GT22
  155886
  159100
  161962
GT24
  160865
GT31
  165172
  155989
  159373
GT32
  165005
  166496
  166586
  159891
  159945
  160722
  158122
  158293
  163969
  162481
  159944
GT33
  160082
GT34
  159279
  166855
GT35
  161841
GT39
  164196
  161255
  168132
GT41
  155521
GT48
  160122
GT50
  164523
GT57
  159565
  157783
GT58
  168681
GT59
  156825
GT62
  158813
  167135
  158493
GT66
  168140
GT69
  159151
  168526
  157936
  159165
  157865
  159946
GT71
  166616
  166999
  159359
  166388
GT76
  159219
GT90
  156806
  168889
  155503
GTnc
  162619
  163190
  158295
  159621
  155158
  163461
  157872
  156228
  160406
  160410
  165312
  165285
  166094
  164931
  155678
PL1
  163647
  167228
  163234
  166220
  158037
  169149
PL4
  165900
  163292
PL27
  165925
PL42
  165947
CE1
  164821
CE4
  159394
  164766
  168899
CE5
  166002
  156598
  162545
  163264
  162564
CE8
  157769
  158617
  159650
CE9
  168186
CE12
  159617
  162676
CE16
  161113
CEnc
  156782
  165992
AA1
  155145
  156385
  159719
  163606
  156143
  159967
  162103
  167500
  155935
  167065
  166319
  158367
  159947
  164895
  168713
  156418
AA2
  162129
  159095
AA3
  165300
  166078
  157447
  156565
  164771
  168561
  165030
  167859
  156480
  159951
  158557
  166832
  158031
  168543
  160283
  166743
  163793
  160854
  168507
  167000
  168983
  162084
  166904
  165584
  164669
  159572
  158987
  165373
  163795
  168187
  157671
AA4
  162601
AA6
  159711
  155577
AA7
  156459
  158513
AA8+AA3
  163188
AA9
  164584
  159538
  164779
  161785
AA9+CBM1
  167007
  166052
  166976
AA11
  162974
  162405
  166758
AA16
  156269
AAnc
  163654
CBM1+GH6
  164557
CBM14
  167248
  158030
CBM18
  166779
CBM18+CBM18+CBM18+GH18
  169132
CBM18+CBM18+GH18
  166608
CBM18+CE4+CBM18
  163349
CBM18+GH16
  160973
  160350
CBM18+GH18
  164852
CBM21
  157049
CBM35
  165964
CBM48
  166615
  167669
CBM48+GH13
  166202
CBM50
  162763
CBM50+CBM50
  155324
  163608
CBM50+CBM50+CBM50+CBM50
  163831
  166606
CBM63
  158411
CBM87+CE18
  157654